A KEGG organism pathway
Organism: Dendrobium catenatum (Eukaryotes > Plants > Monocots > Orchid family)
Genes are placed on KEGG's reference pathway by orthology. The organism may not use every step.

Reaction sequence 1 (genes listed for only part of it):
1) L-Tryptophan => Tryptamine. L-Tryptophan <=> Tryptamine + CO2 (R00685, EC 4.1.1.105, 4.1.1.28). Catalysed by aromatic-L-amino-acid/L-tryptophan decarboxylase: 110112714, 110099016, 110115752.
2) Tryptamine => Serotonin. Reaction R12659. No gene is listed for this step.
3) Serotonin => N-Acetylserotonin. Acetyl-CoA + Serotonin <=> CoA + N-Acetylserotonin (R02911, EC 2.3.1.87). Catalysed by aralkylamine N-acetyltransferase: 110110969, 110092647.
4) N-Acetylserotonin => Melatonin. S-Adenosyl-L-methionine + N-Acetylserotonin <=> S-Adenosyl-L-homocysteine + Melatonin (R03130, EC 2.1.1.4). Catalysed by caffeic acid 3-O-methyltransferase / acetylserotonin O-methyltransferase / flavone 3'-O-methyltransferase: 110100929, 110108293, 110098174, 110101682, 110108304, 110101663.

Further reactions:
5-Hydroxy-L-tryptophan => Serotonin. 5-Hydroxy-L-tryptophan <=> Serotonin + CO2 (R02701, EC 4.1.1.28). Catalysed by aromatic-L-amino-acid/L-tryptophan decarboxylase: 110112714, 110099016, 110115752.
3-Hydroxyanthranilate => Cinnavalininate. 2 3-Hydroxyanthranilate + 4 Oxygen <=> Cinnavalininate + 2 Superoxide + 2 Hydrogen peroxide + 2 H+ (R02670, EC 1.11.1.6). Catalysed by catalase: 110095858, 110114941, 110114360.
Indole-3-acetate => 2-Oxoindole-3-acetate. Indole-3-acetate + 2-Oxoglutarate + Oxygen <=> 2-Oxoindole-3-acetate + Succinate + CO2 (R12501, EC 1.14.11.-). Catalysed by 2-oxoglutarate-dependent dioxygenase: 110112108, 114578326, 110105848, 110115800, 110096484, 110095228, 110095232, 110095233.
Indole-3-acetaldehyde => Indole-3-acetate. Indole-3-acetaldehyde + NAD+ + H2O <=> Indole-3-acetate + NADH + H+ (R02678, EC 1.2.1.3). Catalysed by aldehyde dehydrogenase (NAD+): 110108951, 110108968, 110093212, 110114830, 110095358, 110104263; aldehyde dehydrogenase family 7 member A1: 110096635.
Indolepyruvate => Indole-3-acetate. Indolepyruvate + NADPH + H+ + Oxygen <=> Indole-3-acetate + NADP+ + H2O + CO2 (R10181, EC 1.14.13.168). Catalysed by indole-3-pyruvate monooxygenase: 110105935, 110108948, 110116048, 110093880, 110099647, 110106709, 110097281, 110106097, 110111109.
Indolepyruvate => L-Tryptophan. L-Methionine + Indolepyruvate <=> 4-Methylthio-2-oxobutanoic acid + L-Tryptophan (R12055, EC 2.6.1.-). Catalysed by aromatic aminotransferase: 110111959.
(Indol-3-yl)acetamide => Indole-3-acetate. (Indol-3-yl)acetamide + H2O <=> Indole-3-acetate + Ammonia (R03096, EC 3.5.1.4). Catalysed by amidase: 110104322, 110098904, 110098905, 110098906, 110103645, 110104381.
L-Tryptophan => Indolepyruvate. L-Tryptophan + Pyruvate <=> Indolepyruvate + L-Alanine (R10180, EC 2.6.1.99). Catalysed by L-tryptophan---pyruvate aminotransferase: 110100718, 110097172.
2-Oxoadipate => Glutaryl-CoA. 2-Oxoadipate + CoA + NAD+ <=> Glutaryl-CoA + CO2 + NADH + H+ (R01933, EC 1.2.1.-). Catalysed by dihydrolipoyl dehydrogenase: 110095512, 110102690, 110102387; 2-oxoglutarate dehydrogenase E2 component (dihydrolipoamide succinyltransferase): 110092156.
Crotonoyl-CoA => (S)-3-Hydroxybutanoyl-CoA. (S)-3-Hydroxybutanoyl-CoA <=> Crotonoyl-CoA + H2O (R03026, EC 4.2.1.17). Catalysed by enoyl-CoA hydratase: 110114887.
Acetoacetyl-CoA => Acetyl-CoA. 2 Acetyl-CoA <=> CoA + Acetoacetyl-CoA (R00238, EC 2.3.1.9). Catalysed by acetyl-CoA C-acetyltransferase: 110096518.
5-Hydroxykynurenine => 5-Hydroxykynurenamine. 5-Hydroxykynurenamine + CO2 <=> 5-Hydroxykynurenine (R04909, EC 4.1.1.28). Catalysed by aromatic-L-amino-acid/L-tryptophan decarboxylase: 110112714, 110099016, 110115752.
5-Hydroxyindoleacetaldehyde => 5-Hydroxyindoleacetate. 5-Hydroxyindoleacetaldehyde + NAD+ + H2O <=> 5-Hydroxyindoleacetate + H+ + NADH (R04903, EC 1.2.1.3). Catalysed by aldehyde dehydrogenase (NAD+): 110108951, 110108968, 110093212, 110114830, 110095358, 110104263; aldehyde dehydrogenase family 7 member A1: 110096635.

The pathway described above: Tryptophan metabolism - Dendrobium catenatum
KEGG pathway dct00380
Class: Metabolism > Amino acid metabolism
